A KEGG organism pathway
Organism: Rissa tridactyla (black-legged kittiwake) (Eukaryotes > Animals > Birds > other Neoaves)
Projected from a reference pathway through KEGG orthologs, so not all of it need apply to this organism.

[Interactions and regulation (reference wiring, genes placed by orthology)]
TGFB2/TGFB3 activates TGFBR1/TGFBR2/128912523 [TGFBR2].
TGFBR1/TGFBR2/128912523 [TGFBR2] activates SMAD3.
ADP activates STK11.
STK11 activates PRKAA2 group (PRKAA2, PRKAB2, PRKAB1, PRKAG1, PRKAG2, PRKAG3, 128901907 [PRKAA], 128902018 [PRKAA], 128902209 [PRKAA]) and FOXO1 group (FOXO1, FOXO3, FOXO4, FOXO6) by phosphorylation.
PRKAA2 group activates FOXO1 group by phosphorylation.
AMP activates STK11.
MAPK10/MAPK8/MAPK9 activates FOXO1 group by phosphorylation.
STK4 activates FOXO1 group by phosphorylation.
NLK inhibits FOXO1 group by phosphorylation.
IGF1 activates IGF1R.
IGF1R activates IRS1/IRS2/IRS4.
IRS1/IRS2/IRS4 activates PIK3CB group (PIK3CB, PIK3CA, PIK3CD, PIK3R2, PIK3R1, PIK3R3).
PIK3CB group activates Phosphatidylinositol-3,4,5-trisphosphate.
Phosphatidylinositol-3,4,5-trisphosphate activates PDPK1.
PDPK1 activates CHUK/IKBKB, AKT2/AKT3/AKT1 and SGK1/SGK2/SGK3 by phosphorylation.
SGK1/SGK2/SGK3 inhibits FOXO1 group by phosphorylation.
AKT2/AKT3/AKT1 activates CHUK/IKBKB by phosphorylation.
AKT2/AKT3/AKT1 inhibits FOXO1 group by phosphorylation.
CHUK/IKBKB inhibits FOXO1 group by phosphorylation.
CHUK/IKBKB inhibits PTEN.
PTEN inhibits Phosphatidylinositol-3,4,5-trisphosphate by dephosphorylation.
INS activates INSR.
INSR activates IRS1/IRS2/IRS4.
SETD7 inhibits FOXO1 group by methylation.
L-Glutamate activates GRM1.
GRM1 binds HOMER3 group (HOMER3, HOMER1, HOMER2, 128900796 [HOMER], 128901977 [HOMER]).
HOMER3 group indirectly activates PIK3CB group.
IL6 indirectly activates STAT3.
STAT3 activates FOXO1 group.
IL10 indirectly activates STAT3.
CSNK1E activates FOXO1 group by phosphorylation.
MAPK13 group (MAPK13, MAPK14, MAPK12, MAPK11) activates FOXO1 group by phosphorylation.
USP7 inhibits FOXO1 group.
FOXO1 group induces expression of CCNB1/CCNB2/CCNB3, CCND1/CCND2, CCNG2, CDKN2B/128903034 [CDKN2B], CDKN1A/128904447 [CDKN1A], 128918286 [CDKN1B], RBL2, PLK1 group (PLK1, PLK2, PLK3, PLK4), GADD45B/GADD45G/GADD45A, FASLG, BCL2L11, TNFSF10, BCL6, BNIP3, ATG12, GABARAPL1/GABARAPL2, CAT, SOD2, ATM, PCK1/128903950 [pckA], G6PC2/G6PC1/G6PC3, IL7R, KLF2, S1PR1/S1PR4, RAG1/RAG2 and FBXO32/FBXO25.
EGF activates EGFR.
EGFR activates GRB2.
GRB2 activates SOS1/SOS2.
SOS1/SOS2 activates HRAS/KRAS/NRAS.
HRAS/KRAS/NRAS activates BRAF/RAF1.
BRAF/RAF1 activates MAP2K1/MAP2K2 by phosphorylation.
MAP2K1/MAP2K2 activates MAPK1 by phosphorylation.
MAPK1 inhibits FOXO1 group by phosphorylation.

[Genes]
PIK3CB (128911358): phosphatidylinositol 4,5-bisphosphate 3-kinase catalytic subunit beta isoform [K00922; EC 2.7.1.153]
PIK3CA (128911807): phosphatidylinositol 4,5-bisphosphate 3-kinase catalytic subunit alpha isoform isoform X1 [K00922; EC 2.7.1.153]
PIK3CD (128918276): phosphatidylinositol 4,5-bisphosphate 3-kinase catalytic subunit delta isoform isoform X1 [K00922; EC 2.7.1.153]
G6PC2 (128912490): glucose-6-phosphatase 2 [K01084; EC 3.1.3.9]
G6PC1 (128919197): glucose-6-phosphatase catalytic subunit 1 [K01084; EC 3.1.3.9]
G6PC3 (128919215): glucose-6-phosphatase 3 [K01084; EC 3.1.3.9]
PTEN (128910773): phosphatidylinositol 3,4,5-trisphosphate 3-phosphatase and dual-specificity protein phosphatase PTEN isoform X1 [K01110; EC 3.1.3.16, 3.1.3.48, 3.1.3.67]
128903950: LOW QUALITY PROTEIN: phosphoenolpyruvate carboxykinase [GTP], mitochondrial-like [K01596; EC 4.1.1.32]
PCK1 (128916603): phosphoenolpyruvate carboxykinase, cytosolic [GTP] [K01596; EC 4.1.1.32]
PIK3R2 (128900619): phosphoinositide-3-kinase regulatory subunit alpha/beta/delta [K02649]
PIK3R1 (128902186): phosphoinositide-3-kinase regulatory subunit alpha/beta/delta [K02649]
PIK3R3 (128913752): phosphoinositide-3-kinase regulatory subunit alpha/beta/delta [K02649]
HRAS (128908943): GTPase HRas [K02833]
SOS1 (128907988): son of sevenless [K03099]
SOS2 (128908624): son of sevenless [K03099]
CAT (128909668): catalase [K03781; EC 1.11.1.6]
SKP2 (128902479): S-phase kinase-associated protein 2 [K03875]
S1PR1 (128914218): sphingosine 1-phosphate receptor 1 [K04288]
S1PR4 (128900710): sphingosine 1-phosphate receptor 4 [K04293]
EGF (128910553): epidermal growth factor [K04357]
EGFR (128904866): epidermal growth factor receptor isoform X1 [K04361; EC 2.7.10.1]
GRB2 (128917872): growth factor receptor-bound protein 2 [K04364]
BRAF (128904588): serine/threonine-protein kinase B-raf isoform X1 [K04365; EC 2.7.11.1]
RAF1 (128915881): RAF proto-oncogene serine/threonine-protein kinase isoform X1 [K04366; EC 2.7.11.1]
MAP2K1 (128914576): dual specificity mitogen-activated protein kinase kinase 1 [K04368; EC 2.7.12.2]
MAP2K2 (128900734): dual specificity mitogen-activated protein kinase kinase 2 [K04369; EC 2.7.12.2]
MAPK1 (128917291): mitogen-activated protein kinase 1 [K04371; EC 2.7.11.24]
TGFBR2 (128905385): TGF-beta receptor type-2 [K04388; EC 2.7.11.30]
128912523: TGF-beta receptor type-2-like [K04388; EC 2.7.11.30]
FASLG (128913335): tumor necrosis factor ligand superfamily member 6 [K04389]
GADD45B (128900581): growth arrest and DNA-damage-inducible protein [K04402]
GADD45G (128902650): growth arrest and DNA-damage-inducible protein [K04402]
GADD45A (128913856): growth arrest and DNA-damage-inducible protein [K04402]
STK4 (128916461): serine/threonine kinase 4 [K04411]
MAPK10 (128910018): mitogen-activated protein kinase 10 isoform X1 [K04440; EC 2.7.11.24]
MAPK8 (128910848): mitogen-activated protein kinase 8 isoform X1 [K04440; EC 2.7.11.24]
MAPK9 (128916060): mitogen-activated protein kinase 9 isoform X1 [K04440; EC 2.7.11.24]
MAPK13 (128900248): mitogen-activated protein kinase 13 [K04441; EC 2.7.11.24]
MAPK14 (128900249): mitogen-activated protein kinase 14 isoform X1 [K04441; EC 2.7.11.24]
MAPK12 (128904355): mitogen-activated protein kinase 12 isoform X1 [K04441; EC 2.7.11.24]
MAPK11 (128904356): mitogen-activated protein kinase 11 isoform X1 [K04441; EC 2.7.11.24]
AKT2 (128903863): RAC-beta serine/threonine-protein kinase [K04456; EC 2.7.11.1]
AKT3 (128906600): RAC-gamma serine/threonine-protein kinase isoform X1 [K04456; EC 2.7.11.1]
AKT1 (128908904): RAC-alpha serine/threonine-protein kinase isoform X1 [K04456; EC 2.7.11.1]
CHUK (128911744): inhibitor of nuclear factor kappa-B kinase subunit alpha isoform X1 [K04467; EC 2.7.11.10]
NLK (128912570): serine/threonine-protein kinase NLK isoform X1 [K04468; EC 2.7.11.24]
EP300 (128905360): histone acetyltransferase p300 [K04498; EC 2.3.1.48]
CREBBP (128914368): CREB-binding protein isoform X1 [K04498; EC 2.3.1.48]
CCND1 (128908362): G1/S-specific cyclin-D1 [K04503]
INS (128909359): insulin [K04526]
INSR (128900503): insulin receptor isoform X1 [K04527; EC 2.7.10.1]
SOD2 (128907345): superoxide dismutase [Mn], mitochondrial [K04564; EC 1.15.1.1]
GRM1 (128907048): metabotropic glutamate receptor 1 isoform X1 [K04603]
TGFBR1 (128905077): TGF-beta receptor type-1 isoform X1 [K04674; EC 2.7.11.30]
128903034: cyclin-dependent kinase inhibitor 2B [K04685]
CDKN2B (128903036): cyclin-dependent kinase inhibitor 2B [K04685]
STAT3 (128919143): signal transducer and activator of transcription 3 isoform X1 [K04692]
TNFSF10 (128911179): tumor necrosis factor ligand superfamily member 10 isoform X1 [K04721]
ATM (128907125): serine-protein kinase ATM isoform X1 [K04728; EC 2.7.11.1]
IL7R (128902846): interleukin 7 receptor [K05072]
IGF1R (128915086): insulin-like growth factor 1 receptor isoform X1 [K05087; EC 2.7.10.1]
IL6 (128905108): interleukin 6 [K05405]
IL10 (128900463): interleukin 10 [K05443]
IGF1 (128913956): insulin-like growth factor 1 [K05459]
CCNB1 (128902420): G2/mitotic-specific cyclin-B1 [K05868]
PDPK1 (128914374): 3-phosphoinositide-dependent protein kinase 1 isoform X1 [K06276; EC 2.7.11.1]
128918286: cyclin-dependent kinase inhibitor 1B [K06624]
CDKN1A (128900424): cyclin-dependent kinase inhibitor 1A [K06625]
128904447: cyclin-dependent kinase inhibitor 1A [K06625]
PLK1 (128914065): serine/threonine-protein kinase PLK1 [K06631; EC 2.7.11.21]
MDM2 (128907953): E3 ubiquitin-protein ligase Mdm2 isoform X1 [K06643; EC 2.3.2.27]
IRS2 (128901105): insulin receptor substrate 2 isoform X1 [K07187]
IRS4 (128914737): insulin receptor substrate 4 [K07187]
128901907: 5'-AMP-activated protein kinase catalytic subunit alpha-1-like [K07198; EC 2.7.11.31]
128902018: 5'-AMP-activated protein kinase catalytic subunit alpha-1-like isoform X1 [K07198; EC 2.7.11.31]
128902209: 5'-AMP-activated protein kinase catalytic subunit alpha-1 isoform X1 [K07198; EC 2.7.11.31]
PRKAA2 (128914150): 5'-AMP-activated protein kinase catalytic subunit alpha-2 isoform X1 [K07198; EC 2.7.11.31]
PRKAB2 (128913543): 5'-AMP-activated protein kinase subunit beta-2 isoform X1 [K07199]
PRKAB1 (128917198): 5'-AMP-activated protein kinase subunit beta-1 isoform X1 [K07199]
PRKAG1 (128901241): 5'-AMP-activated protein kinase subunit gamma-1 isoform X1 [K07200]
PRKAG2 (128906149): 5'-AMP-activated protein kinase subunit gamma-2 isoform X1 [K07200]
PRKAG3 (128913066): 5'-AMP-activated protein kinase subunit gamma-3 isoform X1 [K07200]
FOXO1 (128909616): forkhead box protein O1 [K07201]
IKBKB (128919567): inhibitor of nuclear factor kappa-B kinase subunit beta [K07209; EC 2.7.11.10]
STK11 (128900501): serine/threonine-protein kinase STK11 [K07298; EC 2.7.11.1]
KRAS (128914000): GTPase KRas isoform X1 [K07827]
NRAS (128900210): GTPase NRas isoform X1 [K07828]
ATG12 (128903063): ubiquitin-like protein ATG12 [K08336]
GABARAPL1 (128903744): gamma-aminobutyric acid receptor-associated protein-like 1 [K08341]
GABARAPL2 (128909539): gamma-aminobutyric acid receptor-associated protein-like 2 [K08341]
PLK2 (128902975): serine/threonine-protein kinase PLK2 [K08861; EC 2.7.11.21]
PLK3 (128914352): serine/threonine-protein kinase PLK3 [K08862; EC 2.7.11.21]
PLK4 (128910037): serine/threonine-protein kinase PLK4 isoform X1 [K08863; EC 2.7.11.21]
CSNK1E (128902325): casein kinase I [K08960; EC 2.7.11.1]
FOXG1 (128909172): forkhead box protein G [K09385]
FOXO3 (128907201): forkhead box protein O3 [K09408]
CCNG2 (128910365): cyclin G2 [K10146]
CCND2 (128916624): G1/S-specific cyclin-D2 [K10151]
FBXO32 (128905268): F-box only protein 32 [K10305]
FBXO25 (128906896): F-box only protein 25 isoform X1 [K10305]
RAG1 (128909473): V(D)J recombination-activating protein 1 [K10628; EC 2.3.2.27]
RAG2 (128909456): recombination-activating protein 2 [K10988]
SIRT1 (128910835): NAD-dependent protein deacetylase sirtuin-1 [K11411; EC 2.3.1.286]
SETD7 (128909777): histone-lysine N-methyltransferase SETD7 [K11431; EC 2.1.1.364]
USP7 (128913432): ubiquitin carboxyl-terminal hydrolase 7 isoform X1 [K11838; EC 3.4.19.12]
FOXO4 (128914479): forkhead box protein O4 [K12358]
SGK1 (128906765): serine/threonine-protein kinase Sgk1 isoform X1 [K13302; EC 2.7.11.1]
SGK2 (128916775): serine/threonine-protein kinase Sgk2 isoform X1 [K13303; EC 2.7.11.1]
SGK3 (128904983): serine/threonine-protein kinase Sgk3 [K13304; EC 2.7.11.1]
TGFB2 (128907397): transforming growth factor beta-2 [K13376]
TGFB3 (128908670): transforming growth factor beta-3 [K13377]
HOMER3 (128900498): homer [K15010]
128900796: homer [K15010]
128901977: homer [K15010]
HOMER1 (128902459): homer [K15010]
HOMER2 (128914597): homer [K15010]
BNIP3 (128910857): BCL2/adenovirus E1B 19 kDa protein-interacting protein 3 [K15464]
BCL6 (128911001): B-cell lymphoma 6 protein [K15618]
IRS1 (128911036): insulin receptor substrate 1 [K16172]
RBL2 (128909670): retinoblastoma-like protein 2 [K16332]
BCL2L11 (128907062): Bcl-2-like protein 11 [K16341]
KLF2 (128900777): krueppel-like factor 2 [K17845]
FOXO6 (128918894): forkhead box protein O6 [K17847]
CCNB2 (128914894): G2/mitotic-specific cyclin-B2 [K21770]
CCNB3 (128914444): G2/mitotic-specific cyclin-B3 [K21771]
SMAD3 (128914494): mothers against decapentaplegic homolog 3 [K23605]

Name of this pathway: FoxO signaling pathway - Rissa tridactyla (black-legged kittiwake)
KEGG pathway rtd04068
Class: Environmental Information Processing > Signal transduction

The forkhead box O (FOXO) family of transcription factors regulates the expression of genes in cellular physiological events including apoptosis, cell-cycle control, glucose metabolism, oxidative stress resistance, and longevity. A central regulatory mechanism of FOXO proteins is phosphorylation by the serine-threonine kinase Akt/protein kinase B (Akt/PKB), downstream of phosphatidylinositol 3-kinase (PI3K), in response to insulin or several growth factors. Phosphorylation at three conserved residues results in the export of FOXO proteins from the nucleus to the cytoplasm, thereby decreasing expression of FOXO target genes. In contrast, the stress-activated c-Jun N-terminal kinase (JNK) and the energy sensing AMP-activated protein kinase (AMPK), upon oxidative and nutrient stress stimuli phosphorylate and activate FoxOs. Aside from PKB, JNK and AMPK, FOXOs are regulated by multiple players through several post-translational modifications, including phosphorylation, but also acetylation, methylation and ubiquitylation.
